Alpha-ribazole biosynthesis in Pseudorhodobacter antarcticus

Class: Nucleoside biosynthesis. Proteins placed by automatic annotation (unreviewed entries).

Sub-pathway: alpha-ribazole from 5,6-dimethylbenzimidazole
Step 1 of 2: nicotinate-nucleotide--dimethylbenzimidazole phosphoribosyltransferase (EC 2.4.2.21). Genes: cobT (SAMN05216227_101443, A0A1H8GMS3)
  5,6-dimethylbenzimidazole + nicotinate beta-D-ribonucleotide = alpha-ribazole 5'-phosphate + nicotinate + H(+) [RHEA:11196]
